Polypeptide chain elongation in Cyclobacterium marinum DSM 745

Class: Protein biosynthesis. Proteins placed by automatic annotation (unreviewed entries).

Other members. Genes: efp (Cycma_0990, G0IUJ9)
